Organism: Bifidobacterium ruminantium. Proteins placed by automatic annotation (unreviewed entries).

Sub-pathway: (S)-lactate from pyruvate
Step 1 of 1: L-lactate dehydrogenase (EC 1.1.1.27). Genes: ldh (BRUM_0306, A0A087D4U0)
  (S)-lactate + NAD(+) = pyruvate + NADH + H(+) [RHEA:23444]

Pathway: pyruvate fermentation to lactate (fermentation) in Bifidobacterium ruminantium.
